Organism: Nodosilinea sp. E11, genome GCF_032813545.1 (Cyanobacteriota); 7 of 11 orthologous groups of one pathway present.

- ThiC, 4-amino-2-methyl-5-hydroxymethylpyrimidine (HMP) synthase ThiC (COG0422; EC 4.1.99.17): RRF56_RS13725 (WP_317038206.1, 456 aa)
  5-amino-1-(5-phospho-beta-D-ribosyl)imidazole + S-adenosyl-L-methionine = 4-amino-2-methyl-5-(phosphooxymethyl)pyrimidine + CO + 5'-deoxyadenosine + formate + L-methionine + 3 H(+)
- ThiD, Hydroxymethylpyrimidine/phosphomethylpyrimidine kinase (COG0351; EC 2.7.1.49;EC 2.7.4.7): RRF56_RS15295 (WP_317034034.1, 271 aa)
  4-amino-5-hydroxymethyl-2-methylpyrimidine + ATP = 4-amino-2-methyl-5-(phosphooxymethyl)pyrimidine + ADP + H(+); 4-amino-2-methyl-5-(phosphooxymethyl)pyrimidine + ATP = 4-amino-2-methyl-5-(diphosphooxymethyl)pyrimidine + ADP
- ThiS, Sulfur carrier protein ThiS (COG2104): RRF56_RS22575 (WP_317035399.1, 74 aa)
- ThiE, Thiamine monophosphate synthase (COG0352; EC 2.5.1.3): RRF56_RS22580 (WP_317035400.1, 361 aa)
  (1) 2-[(2R,5Z)-2-carboxy-4-methylthiazol-5(2H)-ylidene]ethyl phosphate + 4-amino-2-methyl-5-(diphosphooxymethyl)pyrimidine + 2 H(+) = thiamine phosphate + CO2 + diphosphate. (2) 2-(2-carboxy-4-methylthiazol-5-yl)ethyl phosphate + 4-amino-2-methyl-5-(diphosphooxymethyl)pyrimidine + 2 H(+) = thiamine phosphate + CO2 + diphosphate. (3) 4-methyl-5-(2-phosphooxyethyl)-thiazole + 4-amino-2-methyl-5-(diphosphooxymethyl)pyrimidine + H(+) = thiamine phosphate + diphosphate
- ThiG, Thiazole synthase ThiGH, ThiG subunit (COG2022; EC 2.8.1.10): RRF56_RS23315 (WP_317035543.1, 675 aa)
  [ThiS sulfur-carrier protein]-C-terminal-Gly-aminoethanethioate + 2-iminoacetate + 1-deoxy-D-xylulose 5-phosphate = [ThiS sulfur-carrier protein]-C-terminal Gly-Gly + 2-[(2R,5Z)-2-carboxy-4-methylthiazol-5(2H)-ylidene]ethyl phosphate + 2 H2O + H(+)
- ThiH, 2-iminoacetate synthase ThiH (COG1060; EC 4.1.99.19): RRF56_RS04165 (WP_317036368.1, 418 aa), RRF56_RS08005 (WP_317037112.1, 323 aa)
  L-tyrosine + S-adenosyl-L-methionine + NADPH = 2-iminoacetate + 4-methylphenol + 5'-deoxyadenosine + L-methionine + NADP(+)
- ThiL, Thiamine monophosphate kinase (COG0611; EC 2.7.4.16): RRF56_RS04190 (WP_317036373.1, 335 aa)
  thiamine phosphate + ATP = thiamine diphosphate + ADP
Not found in this genome: ThiI (COG0301), ThiM (COG2145), ThiN (COG1564), ThiR (COG1992)

Pathway or system: Thiamine biosynthesis.
